AGORA2 Micrococcus luteus trpE16: ROS detoxification
Organism: Micrococcus luteus trpE16
3 reactions and 6 genes.
Reactions are grouped by the subsystem they have in other AGORA2 strains.

1. Superoxide Dismutase, EC 1.15.1.1
   2 proton + 2 superoxide → Hydrogen peroxide + O2  (cytoplasm)
   Genes: Micrococcus_luteus_trpE16__.RAST.CDS.1114

2. hydrogen peroxide reductase (thioredoxin), EC 1.11.1.7
   Hydrogen peroxide + Reduced thioredoxin → 2 Water + Oxidized thioredoxin  (cytoplasm)
   Genes: Micrococcus_luteus_trpE16__.RAST.CDS.2117 or Micrococcus_luteus_trpE16__.RAST.CDS.2343 or Micrococcus_luteus_trpE16__.RAST.CDS.60

3. Hydrogen-Peroxide:Hydrogen-Peroxide Oxidoreductase Ec:1.11.1.6
   2 Hydrogen peroxide → 2 Water + O2  (cytoplasm)
   Genes: Micrococcus_luteus_trpE16__.RAST.CDS.459 or Micrococcus_luteus_trpE16__.RAST.CDS.220